One subsystem of Path2Models BMID000000142794, a genome-scale metabolic model of butyrate-producing bacterium SS3/4: 30 reactions and 30 genes.
The model assigns no subsystems; reactions are grouped by the KEGG pathway of their KEGG reaction, so a group may be only a fragment of its pathway. Arrows are two-way because the pipeline did not curate directions.

- L-argininium(1+) + fumarate(2-) <-> (N(omega)-L-arginino)succinate(1-) in the intracellular. 2-(Nomega-L-arginino)succinate arginine-lyase (fumarate-forming) (EC 4.3.2.1), encoded by CK3_18950.
- H(+) + diphosphate(3-) + AMP + (N(omega)-L-arginino)succinate(1-) <-> L-citrulline zwitterion + ATP + L-aspartate(1-) in the intracellular. L-Citrulline:L-aspartate ligase (AMP-forming) (EC 6.3.4.5), encoded by CK3_18780.
- H(+) + L-citrulline zwitterion + phosphate <-> L-ornithinium(1+) + carbamoyl phosphate(2-) in the intracellular. Carbamoyl-phosphate:L-ornithine carbamoyltransferase (EC 2.1.3.3), encoded by CK3_23510.
- 2 H(+) + carbamoyl phosphate(2-) + ADP <-> CO(2) + NH4(+) + ATP in the intracellular. ATP:carbamate phosphotransferase (EC 2.7.2.2), encoded by CK3_29150.
- 2 H(+) + N-carbamoylputrescinium(1+) + H2O <-> putrescine + CO(2) + NH4(+) in the intracellular. N-Carbamoylputrescine amidohydrolase (EC 3.5.1.53), encoded by CK3_17490 or CK3_24770.
- H(+) + carboxyspermidine <-> spermidine(3+) + CO(2) in the intracellular. carboxyspermidine carboxy-lyase (spermidine-forming) (EC 4.1.1.-, 4.1.1.96), encoded by CK3_17610.
- H(+) + carboxynorspermidine <-> CO(2) + bis(3-azaniumylpropyl)azanium in the intracellular. carboxynorspermidine carboxy-lyase (norspermidine-forming) (EC 4.1.1.-, 4.1.1.96), encoded by CK3_17610.
- 3 H(+) + carbamoyl phosphate(2-) + 2 ADP + phosphate <-> CO(2) + NH4(+) + H2O + 2 ATP in the intracellular. Carbon-dioxide:ammonia ligase (ADP-forming,carbamate-phosphorylating) (EC 6.3.4.16), encoded by CK3_29150.
- H2O + NADP(+) + L-glutamate <-> H(+) + NH4(+) + 2-oxoglutarate + NADPH in the intracellular. L-Glutamate:NADP+ oxidoreductase (deaminating) (EC 1.4.1.13, 1.4.1.2, 1.4.1.3, 1.4.1.4), encoded by CK3_34450 or CK3_16320 or CK3_23090.
- 2-oxoglutarate + N(2)-acetyl-L-ornithine zwitterion <-> 2-acetamido-5-oxopentanoate + L-glutamate in the intracellular. N2-Acetyl-L-ornithine:2-oxoglutarate aminotransferase (EC 2.6.1.11), encoded by CK3_23500.
- H(+) + N-acetyl-L-gamma-glutamyl phosphate(3-) + NADPH <-> 2-acetamido-5-oxopentanoate + NADP(+) + phosphate in the intracellular. N-acetyl-L-glutamate-5-semialdehyde:NADP+ 5-oxidoreductase (phosphrylating) (EC 1.2.1.38), encoded by CK3_23480.
- 2 H(+) + (S)-1-pyrroline-5-carboxylate + NADPH <-> L-proline + NADP(+) in the intracellular. L-Proline:NADP+ 5-oxidoreductase (EC 1.5.1.2), encoded by CK3_01880.
- H(+) + H(+) + NADPH + 1-pyrroline-3-hydroxy-5-carboxylate <-> NADP(+) + trans-4-hydroxy-L-proline zwitterion in the intracellular. trans-4-Hydroxy-L-proline:NADP+ 5-oxidoreductase (EC 1.5.1.12, 1.5.1.2), encoded by CK3_01880.
- H(+) + H(+) + NADH(2-) + 1-pyrroline-3-hydroxy-5-carboxylate <-> NAD(+) + trans-4-hydroxy-L-proline zwitterion in the intracellular. trans-4-Hydroxy-L-proline:NAD+ 5-oxidoreductase (EC 1.5.1.12, 1.5.1.2), encoded by CK3_01880.
- H(+) + FADH2 + 1-pyrroline-3-hydroxy-5-carboxylate <-> trans-4-hydroxy-L-proline zwitterion + FAD in the intracellular. trans-4-Hydroxy-L-proline:(acceptor) oxidoreductase (EC 1.5.-.-, 1.5.1.12, 1.5.99.8), encoded by CK3_01880.
- H(+) + H(+) + NADH(2-) + (S)-1-pyrroline-5-carboxylate <-> L-proline + NAD(+) in the intracellular. L-Proline:NAD+ 5-oxidoreductase (EC 1.5.1.2, 1.5.99.8), encoded by CK3_01880.
- H2O + NAD(+) + L-glutamate <-> H(+) + NADH(2-) + NH4(+) + 2-oxoglutarate in the intracellular. L-glutamate:NAD+ oxidoreductase (deaminating) (EC 1.4.1.2, 1.4.1.3, 1.4.1.4), encoded by CK3_34450 or CK3_16320 or CK3_23090.
- 2-oxoglutarate + 4-hydroxy-L-glutamate(1-) <-> L-glutamate + D-4-hydroxy-2-oxoglutarate in the intracellular. L-erythro-4-hydroxyglutamate:2-oxoglutarate aminotransferase (EC 2.6.1.1, 2.6.1.23), encoded by CK3_23090.
- pyruvate + glyoxylate <-> D-4-hydroxy-2-oxoglutarate in the intracellular. D-4-Hydroxy-2-oxoglutarate glyoxylate-lyase (EC 4.1.1.3, 4.1.2.14, 4.1.3.16), encoded by CK3_10290 or CK3_31490 or CK3_31500 or CK3_09000 or CK3_25060.
- 4-hydroxy-L-glutamate(1-) + oxaloacetate <-> D-4-hydroxy-2-oxoglutarate + D-aspartate(1-) in the intracellular. D-Aspartate:2-oxoglutarate aminotransferase (EC 2.6.1.21), encoded by CK3_23090.
- H(+) + L-glutamine zwitterion + ADP + phosphate <-> NH4(+) + ATP + L-glutamate in the intracellular. L-Glutamate:ammonia ligase (ADP-forming) (EC 6.3.1.2), encoded by CK3_00690 or CK3_27410 or CK3_18260 or CK3_19240.
- H2O + L-glutamine zwitterion <-> NH4(+) + L-glutamate in the intracellular. L-Glutamine amidohydrolase (EC 1.4.1.13, 1.4.7.1, 3.5.1.2, 3.5.1.38, 4.3.3.6, 6.3.5.4, 6.3.5.5), encoded by CK3_18260 or CK3_19240 or CK3_00690 or CK3_27410.
- ATP + L-glutamate <-> L-gamma-glutamyl phosphate(2-) + ADP in the intracellular. ATP:L-glutamate 5-phosphotransferase (EC 2.7.2.11), encoded by CK3_25230.
- H2O + agmatinium(2+) <-> N-carbamoylputrescinium(1+) + NH4(+) in the intracellular. Agmatine iminohydrolase (EC 3.5.3.12), encoded by CK3_17500.
- H(+) + AH2 + (S)-1-pyrroline-5-carboxylate <-> L-proline + an oxidized electron acceptor in the intracellular. L-proline:(acceptor) oxidoreductase (EC 1.5.99.8), encoded by CK3_01880.
- H(+) + spermidine(3+) + 5'-S-methyl-5'-thioadenosine <-> putrescine + S-adenosylmethioninaminium in the intracellular. S-adenosylmethioninamine:putrescine 3-aminopropyltransferase (EC 2.5.1.16), encoded by CK3_17630.
- H(+) + 5'-S-methyl-5'-thioadenosine + spermine(4+) <-> spermidine(3+) + S-adenosylmethioninaminium in the intracellular. S-adenosylmethioninamine:spermidine 3-aminopropyltransferase (EC 2.5.1.16, 2.5.1.22), encoded by CK3_17630.
- H2O + agmatinium(2+) <-> urea + putrescine in the intracellular. Agmatine amidinohydrolase (EC 3.5.3.11), encoded by CK3_19250.
- ATP + N-acetyl-L-glutamate(2-) <-> N-acetyl-L-gamma-glutamyl phosphate(3-) + ADP in the intracellular. ATP:N-acetyl-L-glutamate 5-phosphotransferase (EC 2.7.2.8), encoded by CK3_23490.
- creatinine + H2O <-> creatine zwitterion in the intracellular. Creatinine amidohydrolase (EC 3.5.2.10), encoded by CK3_00570 or CK3_09460 or CK3_27400.

Genes: CK3_29150, CK3_18780, CK3_18950, CK3_34450, CK3_16320, CK3_23090, CK3_00690, CK3_27410, CK3_18260, CK3_19240, CK3_17630, CK3_23510, CK3_23490, CK3_23480, CK3_23500, CK3_01880, CK3_10290, CK3_31490, CK3_31500, CK3_09000, CK3_25060, CK3_19250, CK3_17500, CK3_17490, CK3_24770, CK3_25230, CK3_00570, CK3_09460, CK3_27400, CK3_17610

Subsystem: Arginine and proline metabolism